L-lysine degradation via saccharopine pathway in Chimaeribacter arupi

Class: Amino-acid degradation. Proteins placed by automatic annotation (unreviewed entries).

Sub-pathway: glutaryl-CoA from L-lysine
Step 6 of 6: dihydrolipoyllysine-residue succinyltransferase (EC 2.3.1.61). Genes: CYR34_05645 (A0A2N5EQ71)
  N(6)-[(R)-dihydrolipoyl]-L-lysyl-[protein] + succinyl-CoA = N(6)-[(R)-S(8)-succinyldihydrolipoyl]-L-lysyl-[protein] + CoA [RHEA:15213]
